Organism: Macrococcus caseolyticus JCSC5402, genome GCF_000010585.1 (Bacilli); 2 of 4 orthologous groups of one pathway present.

- SerA, Phosphoglycerate dehydrogenase (COG0111; EC 1.1.1.95): MCCL_RS08975 (WP_012657493.1, 315 aa)
- GlyA, Glycine/serine hydroxymethyltransferase (COG0112; EC 2.1.2.1): MCCL_RS09935 (WP_015912265.1, 411 aa)
Not found in this genome: SerC (COG1932), SerB (COG0560)

Pathway or system: Serine biosynthesis.
